Organism: Chelonia mydas. Proteins placed by automatic annotation (unreviewed entries).

Other members. Genes: UY3_17261 (M7BBS3), UY3_03650 (M7BTN2), UY3_06889 (M7BV30)

Pathway: glycogen metabolism (glycan biosynthesis) in Chelonia mydas.
